Vesicle trafficking > post-Golgi trafficking > vesicle tethering > RAB5-RAB7-dependent pathway > MON1-CCZ1 RAB7 nucleotide exchange factor complex
Solanum lycopersicum, MapMan bin assignment (PLAZA 5.0)

Identifier: 22.3.4.5.5
Parent bin: Vesicle trafficking > post-Golgi trafficking > vesicle tethering > RAB5-RAB7-dependent pathway
Child terms with annotated genes: Vesicle trafficking > post-Golgi trafficking > vesicle tethering > RAB5-RAB7-dependent pathway > MON1-CCZ1 RAB7 nucleotide exchange factor complex > component MON1/SAND (1); Vesicle trafficking > post-Golgi trafficking > vesicle tethering > RAB5-RAB7-dependent pathway > MON1-CCZ1 RAB7 nucleotide exchange factor complex > component CCZ1 (1)

Vesicle trafficking > post-Golgi trafficking > vesicle tethering > RAB5-RAB7-dependent pathway > MON1-CCZ1 RAB7 nucleotide exchange factor complex > component MON1/SAND (1):
LOC101256369

Vesicle trafficking > post-Golgi trafficking > vesicle tethering > RAB5-RAB7-dependent pathway > MON1-CCZ1 RAB7 nucleotide exchange factor complex > component CCZ1 (1):
- LOC101252654 (vacuolar fusion protein CCZ1 homolog B)
